Glycolysis in Collinsella stercoris DSM 13279

Class: Carbohydrate degradation. Proteins placed by automatic annotation (unreviewed entries).

Sub-pathway: D-glyceraldehyde 3-phosphate and glycerone phosphate from D-glucose
Step 2 of 4: glucose-6-phosphate isomerase (EC 5.3.1.9). Genes: pgi (COLSTE_00826, B6G9T5)
  alpha-D-glucose 6-phosphate = beta-D-fructose 6-phosphate [RHEA:11816]
Step 3 of 4: diphosphate--fructose-6-phosphate 1-phosphotransferase (EC 2.7.1.90). Genes: pfp (COLSTE_00896, B6GA05)
  beta-D-fructose 6-phosphate + diphosphate = beta-D-fructose 1,6-bisphosphate + phosphate + H(+) [RHEA:13613]

Sub-pathway: D-glyceraldehyde 3-phosphate from glycerone phosphate
Step 1 of 1: triose-phosphate isomerase (EC 5.3.1.1). Genes: tpiA (COLSTE_00897, B6GA06), tpiA (COLSTE_02506, B6GEG1)
  D-glyceraldehyde 3-phosphate = dihydroxyacetone phosphate [RHEA:18585]

Sub-pathway: pyruvate from D-glyceraldehyde 3-phosphate
Step 2 of 5: phosphoglycerate kinase (EC 2.7.2.3). Genes: pgk (COLSTE_02507, B6GEG2)
  (2R)-3-phosphoglycerate + ATP = (2R)-3-phospho-glyceroyl phosphate + ADP [RHEA:14801]
Step 3 of 5: phosphoglycerate mutase (2,3-diphosphoglycerate-dependent) (EC 5.4.2.11); phosphoglycerate mutase (2,3-diphosphoglycerate-independent) (EC 5.4.2.12). Genes: gpmI (COLSTE_02505, B6GEG0)
  (2R)-2-phosphoglycerate = (2R)-3-phosphoglycerate [RHEA:15901]
Step 5 of 5: pyruvate kinase (EC 2.7.1.40). Genes: pyk (COLSTE_00046, B6G7K7)
  pyruvate + ATP = phosphoenolpyruvate + ADP + H(+) [RHEA:18157]

Not placed at a step:
Other members. Genes: COLSTE_00848 (B6G9V7)
